A KEGG organism pathway
Organism: Lutra lutra (Eurasian river otter) (Eukaryotes > Animals > Mammals > Carnivora)
Genes are placed on KEGG's reference pathway by orthology. The organism may not use every step.

Reaction sequence 1
1. Propanoyl-CoA => (S)-Methylmalonyl-CoA. ATP + Propanoyl-CoA + HCO3- <=> ADP + Orthophosphate + (S)-Methylmalonyl-CoA (R01859, EC 6.4.1.3). Catalysed by propionyl-CoA carboxylase alpha subunit: PCCA (125094789); propionyl-CoA carboxylase beta subunit: 125107942, PCCB (125104049).
2. (S)-Methylmalonyl-CoA <=> (R)-Methylmalonyl-CoA. (R)-Methylmalonyl-CoA <=> (S)-Methylmalonyl-CoA (R02765, EC 5.1.99.1). Catalysed by methylmalonyl-CoA/ethylmalonyl-CoA epimerase: MCEE (125104736).
3. (R)-Methylmalonyl-CoA <=> Succinyl-CoA (R00833, EC 5.4.99.2). Catalysed by methylmalonyl-CoA mutase: MMUT (125102346).

Reaction sequence 2 (genes listed for only part of it)
1. Propanoyl-CoA <=> Propenoyl-CoA. Electron-transferring flavoprotein + Propanoyl-CoA <=> Reduced electron-transferring flavoprotein + Propenoyl-CoA (R04432, EC 1.3.8.1). Catalysed by butyryl-CoA dehydrogenase: ACADS (125082385). Alternatively: Propanoyl-CoA + Oxygen <=> Propenoyl-CoA + Hydrogen peroxide (R12356, EC 1.3.3.6). Catalysed by acyl-CoA oxidase: ACOX3 (125093501), ACOX1 (125086641).
2. Propenoyl-CoA <=> 3-Hydroxypropionyl-CoA. 3-Hydroxypropionyl-CoA <=> Propenoyl-CoA + H2O (R03045, EC 4.2.1.17). Catalysed by enoyl-CoA hydratase: ECHS1 (125084596); enoyl-CoA hydratase / 3-hydroxyacyl-CoA dehydrogenase / 3,2-trans-enoyl-CoA isomerase: EHHADH (125101702); enoyl-CoA hydratase / long-chain 3-hydroxyacyl-CoA dehydrogenase: HADHA (125108850).
3. 3-Hydroxypropionyl-CoA => 3-Hydroxypropanoate. 3-Hydroxypropanoate + CoA <=> 3-Hydroxypropionyl-CoA + H2O (R03158, EC 3.1.2.4). Catalysed by 3-hydroxyisobutyryl-CoA hydrolase: HIBCH (125094905).
4. 3-Hydroxypropanoate <=> 3-Oxopropanoate. Reaction R01608. No gene is listed for this step.
5. 3-Oxopropanoate => Acetyl-CoA. 3-Oxopropanoate + CoA + NAD+ <=> Acetyl-CoA + CO2 + NADH + H+ (R00705, EC 1.2.1.18, 1.2.1.27). Catalysed by malonate-semialdehyde dehydrogenase (acetylating) / methylmalonate-semialdehyde dehydrogenase: ALDH6A1 (125105684). Alternatively: 3-Oxopropanoate + CoA + NADP+ <=> Acetyl-CoA + CO2 + NADPH + H+ (R00706, EC 1.2.1.18). Catalysed by malonate-semialdehyde dehydrogenase (acetylating) / methylmalonate-semialdehyde dehydrogenase: ALDH6A1.

Further reactions
* Propanoyl-CoA <=> Propionyladenylate. Propionyladenylate + CoA <=> AMP + Propanoyl-CoA (R00926, EC 6.2.1.1, 6.2.1.17). Catalysed by acetyl-CoA synthetase: ACSS2 (125108374), ACSS1 (125108731); propionyl-CoA synthetase: ACSS3 (125106382).
* Propionyladenylate <=> Propanoate. ATP + Propanoate <=> Diphosphate + Propionyladenylate (R01354, EC 6.2.1.1, 6.2.1.17). Catalysed by acetyl-CoA synthetase: ACSS2, ACSS1; propionyl-CoA synthetase: ACSS3.
* Thiamin diphosphate + 2-Oxobutanoate => 2-(alpha-Hydroxypropyl)thiamine diphosphate. 2-Oxobutanoate + Thiamin diphosphate <=> 2-(alpha-Hydroxypropyl)thiamine diphosphate + CO2 (R10996, EC 1.2.4.4). Catalysed by 2-oxoisovalerate dehydrogenase E1 component subunit alpha: BCKDHA (125089681); 2-oxoisovalerate dehydrogenase E1 component subunit beta: BCKDHB (125102841).
* 2-(alpha-Hydroxypropyl)thiamine diphosphate + Enzyme N6-(lipoyl)lysine <=> Enzyme N6-(S-propyldihydrolipoyl)lysine + Thiamin diphosphate (R10997, EC 1.2.4.4). Catalysed by 2-oxoisovalerate dehydrogenase E1 component subunit alpha: BCKDHA; 2-oxoisovalerate dehydrogenase E1 component subunit beta: BCKDHB.
* Enzyme N6-(S-propyldihydrolipoyl)lysine => Enzyme N6-(dihydrolipoyl)lysine + Propanoyl-CoA. Propanoyl-CoA + Enzyme N6-(dihydrolipoyl)lysine <=> CoA + Enzyme N6-(S-propyldihydrolipoyl)lysine (R10998, EC 2.3.1.168). Catalysed by 2-oxoisovalerate dehydrogenase E2 component (dihydrolipoyl transacylase): DBT (125097700).
* Enzyme N6-(dihydrolipoyl)lysine => Enzyme N6-(lipoyl)lysine. Enzyme N6-(dihydrolipoyl)lysine + NAD+ <=> Enzyme N6-(lipoyl)lysine + NADH + H+ (R07618, EC 1.8.1.4). Catalysed by dihydrolipoyl dehydrogenase: DLD (125081311).
* beta-Alanine <=> 3-Oxopropanoate. beta-Alanine + 2-Oxoglutarate <=> 3-Oxopropanoate + L-Glutamate (R00908, EC 2.6.1.19). Catalysed by 4-aminobutyrate aminotransferase / (S)-3-amino-2-methylpropionate transaminase: ABAT (125090166).
* Acetyl-CoA => Malonyl-CoA. ATP + Acetyl-CoA + HCO3- <=> ADP + Orthophosphate + Malonyl-CoA (R00742, EC 6.4.1.2). Catalysed by acetyl-CoA carboxylase / biotin carboxylase 2: ACACB (125081691); acetyl-CoA carboxylase / biotin carboxylase 1: ACACA (125087711).
* Malonyl-CoA => Acetyl-CoA. Malonyl-CoA <=> Acetyl-CoA + CO2 (R00233, EC 4.1.1.9). Catalysed by malonyl-CoA decarboxylase: MLYCD (125088712).
* (S)-Methylmalonyl-CoA => Propanoyl-CoA. (S)-Methylmalonyl-CoA <=> Propanoyl-CoA + CO2 (R00923, EC 4.1.1.-). Catalysed by ethylmalonyl-CoA/methylmalonyl-CoA decarboxylase: ECHDC1 (125103212).
* (S)-Methylmalonate semialdehyde => Propanoyl-CoA. (S)-Methylmalonate semialdehyde + CoA + NAD+ <=> Propanoyl-CoA + CO2 + NADH + H+ (R00935, EC 1.2.1.27). Catalysed by malonate-semialdehyde dehydrogenase (acetylating) / methylmalonate-semialdehyde dehydrogenase: ALDH6A1.
* Succinate <=> Succinyl-CoA. GTP + Succinate + CoA <=> GDP + Orthophosphate + Succinyl-CoA (R00432, EC 6.2.1.4). Catalysed by succinyl-CoA synthetase alpha subunit: SUCLG1 (125108753); succinyl-CoA synthetase beta subunit: SUCLG2 (125110027), 125095777, SUCLA2 (125096428).
* 2-Hydroxybutanoic acid <=> 2-Oxobutanoate. 2-Hydroxybutanoic acid + NAD+ <=> 2-Oxobutanoate + NADH + H+ (R01000, EC 1.1.1.27). Catalysed by L-lactate dehydrogenase: 125092209, 125109100, 125109539, 125093622, 125102305, 125078725, LDHC (125078726), 125095937, 125095952, 125095981, 125105385, LDHB (125107199).

Compounds on the reference map, across all species
Acetyl-CoA; Succinate; Thiamin diphosphate; Malonyl-CoA; Succinyl-CoA; beta-Alanine; Propanoyl-CoA; 2-Oxobutanoate; Glycerone phosphate; Propanoate; (S)-Lactate; 3-Oxopropanoate; (S)-Lactaldehyde; Propanal; Acrylic acid; Methylglyoxal; Propane-1,2-diol; (S)-Methylmalonyl-CoA; Propynoate; Lactoyl-CoA; Propenoyl-CoA; 3-Hydroxypropanoate; (R)-Methylmalonyl-CoA; Methylmalonate; 2-Methylcitrate; beta-Alanyl-CoA; Propanoyl phosphate; (Z)-But-2-ene-1,2,3-tricarboxylate; (2S,3R)-3-Hydroxybutane-1,2,3-tricarboxylate; Hydroxyacetone; 3-Hydroxypropionyl-CoA; Propane-1-ol; Propionyladenylate; 2-Hydroxybutanoic acid; 3-Oxopropionyl-CoA; (S)-Methylmalonate semialdehyde; Enzyme N6-(lipoyl)lysine; Enzyme N6-(dihydrolipoyl)lysine; 2-(alpha-Hydroxypropyl)thiamine diphosphate; Enzyme N6-(S-propyldihydrolipoyl)lysine; 2-Methyl-trans-aconitate

The pathway described above: Propanoate metabolism - Lutra lutra (Eurasian river otter)
KEGG pathway llv00640
Class: Metabolism > Carbohydrate metabolism

Modules complete in this genome
* Propanoyl-CoA metabolism, propanoyl-CoA => succinyl-CoA (M00741)

Related pathways
* Glycolysis / Gluconeogenesis; Citrate cycle (TCA cycle); Glycine, serine and threonine metabolism; Cysteine and methionine metabolism; Valine, leucine and isoleucine degradation; beta-Alanine metabolism; Pyruvate metabolism; Pantothenate and CoA biosynthesis
